Pyridoxine 5'-phosphate biosynthesis in Rufibacter radiotolerans

Class: Cofactor biosynthesis. Proteins placed by automatic annotation (unreviewed entries).

Sub-pathway: pyridoxine 5'-phosphate from D-erythrose 4-phosphate
Step 5 of 5: pyridoxine 5'-phosphate synthase (EC 2.6.99.2). Genes: pdxJ (TH63_16465, A0A0H4VSV2)
  3-amino-2-oxopropyl phosphate + 1-deoxy-D-xylulose 5-phosphate = pyridoxine 5'-phosphate + phosphate + 2 H2O + H(+) [RHEA:15265]
